Organism: Flavobacterium lacus. Proteins placed by automatic annotation (unreviewed entries).

Other members. Genes: efp (B0I10_11359, A0A328WL61)

Pathway: polypeptide chain elongation (protein biosynthesis) in Flavobacterium lacus.
